One subsystem of 1965230.3 (emmamglass/ProbioticsAndWomensHealth), a genome-scale metabolic model of Saezia sanguinis: 11 reactions and 12 genes.
The model file names no subsystems; reactions are grouped by the subsystem or pathway that their identifiers have in BiGG, VMH, KEGG or MetaCyc, so a group may be only a fragment of its pathway.
Gene identifiers with a prefix, such as rhd:R2APBS1_0952, appear to be sequence matches in KEGG and can belong to other species.

1. Cdp-Me Kinase, EC 2.7.1.148
   4--cytidine5-diphospho-2-C-methyl-D-erythritol + ATP <-> 2-phospho-4--cytidine5-diphospho-2-C-methyl-D-erythritol + ADP + H+  (cytosol)
   Genes: rhd:R2APBS1_0952 or melm:C7H73_13535

2. (E)-4-hydroxy-3-methylbut-2-en-1-yl-diphosphate:oxidized ferredoxin, EC 1.17.7.1
   2-C-methyl-D-erythritol2-4-cyclodiphosphate + 2 H+ + 2 Reducedferredoxin <-> 1-Hydroxy-2-methyl-2-butenyl 4-diphosphate + H2O + 2 Oxidizedferredoxin  (cytosol)
   Genes: adn:Alide_3037

3. (E)-4-hydroxy-3-methylbut-2-en-1-yl diphosphate reductase, EC 1.17.1.2
   NADH + H+ + 1-Hydroxy-2-methyl-2-butenyl 4-diphosphate -> H2O + NAD + DMAPP  (cytosol)
   Genes: hpse:HPF_06840 or sth:STH1670 or mtho:MOTHE_c13140

4. (2E,6E)-farnesyl diphosphate synthetase, EC 2.5.1.1
   DMAPP + Isopentenyldiphosphate -> PPi + H+ + Geranyldiphosphate  (cytosol)
   Genes: mpt:Mpe_A2632

5. (2E,6E)-farnesyl diphosphate synthase, EC 2.5.1.10
   Geranyldiphosphate + Isopentenyldiphosphate -> PPi + H+ + Farnesyldiphosphate  (cytosol)
   Genes: mpt:Mpe_A2632

6. (2E,6E)-Farnesyl-Diphosphate:Isopentenyl-Diphosphate Farnesyltranstransferase (Adding 5 Isopentenyl Units), EC 2.5.1.90
   5 Isopentenyldiphosphate + Farnesyldiphosphate -> Farnesylfarnesylgeraniol + 5 PPi + 5 H+  (cytosol)
   Genes: pbh:AAW51_4609

7. Isopentenylpyrophosphate Isomerase, EC 5.3.3.2
   Isopentenyldiphosphate <-> DMAPP  (cytosol)
   Genes: tav:G4V39_02645

8. (E)-4-hydroxy-3-methylbut-2-en-1-yl diphosphate reductase, EC 1.17.1.2
   NADPH + H+ + 1-Hydroxy-2-methyl-2-butenyl 4-diphosphate -> H2O + NADP + Isopentenyldiphosphate  (cytosol)
   Genes: hpse:HPF_06840 or sth:STH1670 or mtho:MOTHE_c13140

9. Di-Trans,Poly-Cis-Decaprenyl-Diphosphate:Isopentenyl-Diphosphate, EC 2.5.1.31
   trans,trans,cis-Geranylgeranyl diphosphate + 7 Isopentenyldiphosphate -> 7 PPi + 7 H+ + Bactoprenyl diphosphate  (cytosol)
   Genes: adn:Alide_1468

10. 1-Deoxy-D-xylulose-5-phosphate isomeroreductase, EC 1.1.1.267
   2-C-methyl-D-erythritol4-phosphate + NADP <-> NADPH + H+ + 1-deoxy-D-xylulose5-phosphate  (cytosol)
   Genes: metp:C1M51_17750

11. 2-C-methyl-D-erythritol 2,4-cyclodiphosphate synthase, EC 4.6.1.12
   CMP + 2-C-methyl-D-erythritol2-4-cyclodiphosphate -> 2-phospho-4--cytidine5-diphospho-2-C-methyl-D-erythritol  (cytosol)
   Genes: rta:Rta_17270

Subsystem: Terpenoid backbone biosynthesis